RNA biosynthesis > transcriptional regulation > bZIP  transcription factor superfamily > transcription factor (DOG)
Solanum lycopersicum, MapMan bin assignment (PLAZA 5.0)

Identifier: 15.5.4.2
Parent bin: RNA biosynthesis > transcriptional regulation > bZIP  transcription factor superfamily

Genes assigned to this bin (10):
LOC101244373, LOC101248798, LOC101249637, LOC101257823, LOC104646037, Solyc02g073570.1, Solyc02g073580.1, Solyc03g006120.4, Solyc09g005610.4, Solyc12g014300.3
